Organism: Homo sapiens
Evidence: text mining, prediction, high-throughput screens or automatic expansion of pathway diagrams; not curated as such by hand

Text-mined or predicted regulation:
Transcription factors without a cited paper, each regulates transcription of [this gene product]: MYC [RegNetwork, TRED, DoRothEA confidence D]

Intercellular roles and location: intracellular

Target: ASB16-AS1
Identifier: Q495Z4
Protein name: Putative uncharacterized protein ASB16-AS1